TRNA-queuosine biosynthesis in Streptococcus bovimastitidis

Class: tRNA modification. Proteins placed by automatic annotation (unreviewed entries).

Member: tRNA-guanosine(34) preQ1 transglycosylase (EC 2.4.2.29). Genes: tgt (A9Q68_07470, A0A1L8MM27)
  7-aminomethyl-7-carbaguanine + guanosine(34) in tRNA = 7-aminomethyl-7-carbaguanosine(34) in tRNA + guanine [RHEA:24104]
Member: S-adenosylmethionine:tRNA ribosyltransferase-isomerase (EC 2.4.99.17). Genes: queA (A9Q68_00785, A0A1L8MMX9)
  7-aminomethyl-7-carbaguanosine(34) in tRNA + S-adenosyl-L-methionine = epoxyqueuosine(34) in tRNA + adenine + L-methionine + 2 H(+) [RHEA:32155]
